AGORA2 Ethanoligenens harbinense YUAN 3: Terpenoid backbone biosynthesis
Organism: Ethanoligenens harbinense YUAN 3
13 reactions and 7 genes.

- Glyceraldehyde 3-phosphate + proton + Pyruvate -> Carbon dioxide + 1-deoxy-D-xylulose 5-phosphate in the cytosol. 1-deoxy-D-xylulose 5-phosphate synthase (EC 4.1.3.37), encoded by ETHHA_RS06155.
- 1-deoxy-D-xylulose 5-phosphate + proton + Nicotinamide adenine dinucleotide phosphate - reduced <-> 2-C-methyl-D-erythritol 4-phosphate + Nicotinamide adenine dinucleotide phosphate in the cytosol. 1-deoxy-D-xylulose reductoisomerase, reversible (EC 1.1.1.267), encoded by ETHHA_RS08165.
- 2-C-methyl-D-erythritol 4-phosphate + CTP + proton -> 4-(cytidine 5-diphospho)-2-C-methyl-D-erythritol + Diphosphate in the cytosol. 2-C-methyl-D-erythritol 4-phosphate cytidylyltransferase (EC 2.7.7.60), encoded by ETHHA_RS06720.
- 4-(cytidine 5-diphospho)-2-C-methyl-D-erythritol + ATP -> 2-phospho-4-(cytidine 5-diphospho)-2-C-methyl-D-erythritol + ADP + proton in the cytosol. 4-(cytidine 5-diphospho)-2-C-methyl-D-erythritol kinase (EC 2.7.1.148), encoded by ETHHA_RS11140.
- 2-phospho-4-(cytidine 5-diphospho)-2-C-methyl-D-erythritol -> 2-C-methyl-D-erythritol 2,4-cyclodiphosphate + CMP in the cytosol. 2-C-methyl-D-erythritol 2,4-cyclodiphosphate synthase (EC 4.6.1.12), encoded by ETHHA_RS06725.
- 2-C-methyl-D-erythritol 2,4-cyclodiphosphate + Nicotinamide adenine dinucleotide - reduced -> 1-hydroxy-2-methyl-2-(E)-butenyl 4-diphosphate + Water + Nicotinamide adenine dinucleotide in the cytosol. 2C-methyl-D-erythritol 2,4 cyclodiphosphate dehydratase (EC 1.17.7.1), encoded by ETHHA_RS08155.
- 1-hydroxy-2-methyl-2-(E)-butenyl 4-diphosphate + proton + Nicotinamide adenine dinucleotide - reduced -> Dimethylallyl diphosphate + Water + Nicotinamide adenine dinucleotide in the cytosol. 1-hydroxy-2-methyl-2-(E)-butenyl 4-diphosphate reductase (dmpp) (EC 1.17.1.2), encoded by ETHHA_RS07355.
- 1-hydroxy-2-methyl-2-(E)-butenyl 4-diphosphate + proton + Nicotinamide adenine dinucleotide phosphate - reduced <-> Dimethylallyl diphosphate + Water + Nicotinamide adenine dinucleotide phosphate in the cytosol. 4-hydroxy-3-methylbut-2-enyl diphosphate reductase (NADP), reversible (EC 1.17.1.2), encoded by ETHHA_RS07355.
- 1-hydroxy-2-methyl-2-(E)-butenyl 4-diphosphate + proton + Nicotinamide adenine dinucleotide - reduced -> Water + Isopentenyl diphosphate + Nicotinamide adenine dinucleotide in the cytosol. 1-hydroxy-2-methyl-2-(E)-butenyl 4-diphosphate reductase (ipdp) (EC 1.17.1.2), encoded by ETHHA_RS07355.
- all-trans-Heptaprenyl diphosphate + Isopentenyl diphosphate -> all-trans-Octaprenyl diphosphate + Diphosphate in the cytosol. all-trans-Heptaprenyltransferase (EC 2.5.1.90), no gene assigned.
- all-trans-Hexaprenyl diphosphate + Isopentenyl diphosphate -> all-trans-Heptaprenyl diphosphate + Diphosphate in the cytosol. trans-hexaprenyltranstransferase (EC 2.5.1.30), no gene assigned.
- Farnesyl diphosphate + 3 Isopentenyl diphosphate -> all-trans-Hexaprenyl diphosphate + 3 Diphosphate in the cytosol. Hexaprenyl-pyrophosphate-synthase (EC 2.5.1.83), no gene assigned.
- 1-hydroxy-2-methyl-2-(E)-butenyl 4-diphosphate + proton + Nicotinamide adenine dinucleotide phosphate - reduced -> Water + Isopentenyl diphosphate + Nicotinamide adenine dinucleotide phosphate in the cytosol. isopentenyl-diphosphateNAD(P)+ oxidoreductase (EC 1.17.1.2), encoded by ETHHA_RS07355.